L-histidine biosynthesis in Cerasicoccus arenae

Class: Amino-acid biosynthesis. Proteins placed by automatic annotation (unreviewed entries).

Sub-pathway: L-histidine from 5-phospho-alpha-D-ribose 1-diphosphate
Step 1 of 9: ATP phosphoribosyltransferase (EC 2.4.2.17). Genes: hisG (GCM10007047_10330, A0A8J3GDG6)
  1-(5-phospho-beta-D-ribosyl)-ATP + diphosphate = 5-phospho-alpha-D-ribose 1-diphosphate + ATP [RHEA:18473]
Step 3 of 9: phosphoribosyl-AMP cyclohydrolase (EC 3.5.4.19). Genes: GCM10007047_33390 (A0A8J3DN06)
  1-(5-phospho-beta-D-ribosyl)-5'-AMP + H2O = 1-(5-phospho-beta-D-ribosyl)-5-[(5-phospho-beta-D-ribosylamino)methylideneamino]imidazole-4-carboxamide [RHEA:20049]
Step 4 of 9: 1-(5-phosphoribosyl)-5-[(5-phosphoribosylamino)methylideneamino]imidazole-4-carboxamide isomerase (EC 5.3.1.16). Genes: hisA (GCM10007047_00260, A0A8J3GD78)
  1-(5-phospho-beta-D-ribosyl)-5-[(5-phospho-beta-D-ribosylamino)methylideneamino]imidazole-4-carboxamide = 5-[(5-phospho-1-deoxy-D-ribulos-1-ylimino)methylamino]-1-(5-phospho-beta-D-ribosyl)imidazole-4-carboxamide [RHEA:15469]
Step 5 of 9: imidazole glycerol-phosphate synthase (EC 4.3.2.10). Genes: hisF (GCM10007047_28060, A0A8J3DE17)
  5-[(5-phospho-1-deoxy-D-ribulos-1-ylimino)methylamino]-1-(5-phospho-beta-D-ribosyl)imidazole-4-carboxamide + L-glutamine = D-erythro-1-(imidazol-4-yl)glycerol 3-phosphate + 5-amino-1-(5-phospho-beta-D-ribosyl)imidazole-4-carboxamide + L-glutamate + H(+) [RHEA:24793]
Step 5 of 9: imidazole glycerol-phosphate synthase (EC 4.3.2.10); glutaminase (EC 3.5.1.2). Genes: hisH (GCM10007047_30150, A0A8J3DDM3)
  5-[(5-phospho-1-deoxy-D-ribulos-1-ylimino)methylamino]-1-(5-phospho-beta-D-ribosyl)imidazole-4-carboxamide + L-glutamine = D-erythro-1-(imidazol-4-yl)glycerol 3-phosphate + 5-amino-1-(5-phospho-beta-D-ribosyl)imidazole-4-carboxamide + L-glutamate + H(+) [RHEA:24793]
  L-glutamine + H2O = L-glutamate + NH4(+) [RHEA:15889]
Step 6 of 9: imidazoleglycerol-phosphate dehydratase (EC 4.2.1.19). Genes: hisB (GCM10007047_30140, A0A8J3GE18)
  D-erythro-1-(imidazol-4-yl)glycerol 3-phosphate = 3-(imidazol-4-yl)-2-oxopropyl phosphate + H2O [RHEA:11040]
Step 7 of 9: histidinol-phosphate transaminase (EC 2.6.1.9). Genes: hisC (GCM10007047_06880, A0A8J3GD36), hisC (GCM10007047_30130, A0A8J3GFD8)
  L-histidinol phosphate + 2-oxoglutarate = 3-(imidazol-4-yl)-2-oxopropyl phosphate + L-glutamate [RHEA:23744]
Step 8 of 9: histidinol-phosphatase (EC 3.1.3.15). Genes: GCM10007047_32020 (A0A8J3DIM8)
  L-histidinol phosphate + H2O = L-histidinol + phosphate [RHEA:14465]
